NAD(+) biosynthesis in Pelagibacterium lacus

Class: Cofactor biosynthesis. Proteins placed by automatic annotation (unreviewed entries).

Sub-pathway: iminoaspartate from L-aspartate (oxidase route)
Step 1 of 1: L-aspartate oxidase (EC 1.4.3.16). Genes: DVH29_11835 (A0A369W216)
  L-aspartate + O2 = iminosuccinate + H2O2 [RHEA:25876]

Sub-pathway: nicotinate D-ribonucleotide from nicotinate
Step 1 of 1: nicotinate phosphoribosyltransferase (EC 6.3.4.21). Genes: pncB (DVH29_02105, A0A369WA16)
  5-phospho-alpha-D-ribose 1-diphosphate + nicotinate + ATP + H2O = nicotinate beta-D-ribonucleotide + ADP + phosphate + diphosphate [RHEA:36163]

Sub-pathway: quinolinate from iminoaspartate
Step 1 of 1: quinolinate synthase (EC 2.5.1.72). Genes: nadA (DVH29_11830, A0A369W583)
  iminosuccinate + dihydroxyacetone phosphate = quinolinate + phosphate + 2 H2O + H(+) [RHEA:25888]

Sub-pathway: nicotinate D-ribonucleotide from quinolinate
Step 1 of 1: nicotinate-nucleotide diphosphorylase (carboxylating) (EC 2.4.2.19). Genes: nadC (DVH29_12325, A0A369W8B4)
  nicotinate beta-D-ribonucleotide + CO2 + diphosphate = quinolinate + 5-phospho-alpha-D-ribose 1-diphosphate + 2 H(+) [RHEA:12733]

Sub-pathway: deamido-NAD(+) from nicotinate D-ribonucleotide
Step 1 of 1: nicotinate-nucleotide adenylyltransferase (EC 2.7.7.18). Genes: nadD (DVH29_05370, A0A369W6E6)
  nicotinate beta-D-ribonucleotide + ATP + H(+) = deamido-NAD(+) + diphosphate [RHEA:22860]

Sub-pathway: NAD(+) from deamido-NAD(+) (L-Gln route)
Step 1 of 1: NAD(+) synthase (glutamine-hydrolyzing) (EC 6.3.5.1). Genes: nadE (DVH29_00025, A0A369W6S0)
  deamido-NAD(+) + L-glutamine + ATP + H2O = L-glutamate + AMP + diphosphate + NAD(+) + H(+) [RHEA:24384]
